Penicillin and cephalosporin biosynthesis - Streptomyces prasinus
KEGG pathway spra00311
Organism: Streptomyces prasinus (Prokaryotes > Bacteria > Actinomycetota > Streptomyces)
Genes are placed on KEGG's reference pathway by orthology. The organism may not use every step.
Class: Metabolism > Biosynthesis of other secondary metabolites

[Reactions]
- Isopenicillin N <=> Penicillin N (R04147, EC 5.1.1.17). Catalysed by isopenicillin-N epimerase: CP972_16780.
- Cephalosporin C => Deacetylcephalosporin C. Cephalosporin C + H2O <=> Deacetylcephalosporin C + Acetate (R03062, EC 3.1.1.41). Catalysed by cephalosporin-C deacetylase: CP972_29500, CP972_04455.
- Cephalosporin C => (7R)-7-(5-Carboxy-5-oxopentanoyl)aminocephalosporinate. Cephalosporin C + H2O + Oxygen <=> (7R)-7-(5-Carboxy-5-oxopentanoyl)aminocephalosporinate + Ammonia + Hydrogen peroxide (R07400, EC 1.4.3.3). Catalysed by D-amino-acid oxidase: CP972_30860.
- Penicillin => 6-Aminopenicillanate. Penicillin + H2O <=> Carboxylate + 6-Aminopenicillanate (R02170, EC 3.5.1.11). Catalysed by penicillin G amidase: CP972_15255, CP972_18680.
- Penicillin => Penicilloic acid. Penicillin + H2O <=> Penicilloic acid (R06363, EC 3.5.2.6). Catalysed by beta-lactamase class A: CP972_18765, bla (CP972_21655).
